Two-component system - Candidatus Electrothrix communis
KEGG pathway ecom02020
Organism: Candidatus Electrothrix communis (Prokaryotes > Bacteria > Thermodesulfobacteriota > Electrothrix)
Projected from a reference pathway through KEGG orthologs, so not all of it need apply to this organism.
Class: Environmental Information Processing > Signal transduction

Two-component signal transduction systems enable bacteria to sense, respond, and adapt to changes in their environment or in their intracellular state. Each two-component system consists of a sensor protein-histidine kinase (HK) and a response regulator (RR). In the prototypical two-component pathway, the sensor HK phosphorylates its own conserved His residue in response to a signal(s) in the environment. Subsequently, the phosphoryl group of HK is transferred onto a specific Asp residue on the RR. The activated RR can then effect changes in cellular physiology, often by regulating gene expression. Two-component pathways thus often enable cells to sense and respond to stimuli by inducing changes in transcription.

Interactions and regulation (reference wiring, genes placed by orthology)
* Key: -> activation, -| inhibition, => induced expression, =| repressed expression, --- binding, -+- dissociation, ..> indirect effect, -/- lost interaction, ... state change.
* Orthophosphate is linked to QTN59_15940 [phoR] (relation type not given)
* QTN59_15940 [phoR] -> QTN59_15935 [phoB] (phosphorylation)
* QTN59_15935 [phoB] => QTN59_05005 [ALP]
* glnD -> QTN59_09090 [glnB]/QTN59_09220 [glnB]/QTN59_17900 [glnB]
* Nitrogen is linked to QTN59_11830 [ntrY] (relation type not given)
* QTN59_11830 [ntrY] -> QTN59_11835 [ntrX] (phosphorylation)
* QTN59_11835 [ntrX] => nifA/QTN59_14345 [nifA]
* QTN59_06685 [pilS] -> the complex of QTN59_06690 [pilR] + rpoN (phosphorylation)
* the complex of QTN59_06690 [pilR] + rpoN => QTN59_05170 [pilA] group (QTN59_05170 [pilA], QTN59_18400 [pilA], QTN59_18405 [pilA], QTN59_18415 [pilA])
* QTN59_07390 [pilI] -> QTN59_07395 [pilH]/QTN59_08725 [pilH] (phosphorylation)
* the complex of QTN59_06300 [cheA] + QTN59_06330 [mcp] + QTN59_02455 [cheW]/QTN59_06325 [cheW] -> QTN59_02460 [cheY] group (QTN59_02460 [cheY], QTN59_06295 [cheY], QTN59_06305 [cheY], QTN59_06365 [cheY]); QTN59_02445 [cheB] group (QTN59_02445 [cheB], QTN59_02475 [cheB], QTN59_02515 [cheB], QTN59_06320 [cheB], QTN59_20580 [cheB]) (phosphorylation)
* QTN59_02445 [cheB] group -| QTN59_06330 [mcp] (demethylation)
* QTN59_06310 [cheR]/QTN59_18195 [cheR]/QTN59_20575 [cheR] -> QTN59_06330 [mcp] (methylation)

Genes
* QTN59_15940: ATP-binding protein [K07636; EC 2.7.13.3]
* QTN59_15935: response regulator transcription factor [K07657]
* QTN59_05005: alkaline phosphatase [K01077; EC 3.1.3.1]
* QTN59_15915: PstS family phosphate ABC transporter substrate-binding protein [K02040]
* QTN59_17890: DegQ family serine endoprotease [K04771; EC 3.4.21.107]
* QTN59_19725: efflux RND transporter periplasmic adaptor subunit [K07798]
* QTN59_19745: efflux RND transporter permease subunit [K07787]
* dnaA (QTN59_17515): chromosomal replication initiator protein DnaA [K02313]
* maeA (QTN59_05755): oxaloacetate-decarboxylating malate dehydrogenase [K00027; EC 1.1.1.38]
* QTN59_14085: response regulator [K07675; EC 2.7.13.3]
* QTN59_09265: transporter substrate-binding domain-containing protein [K07679; EC 2.7.13.3]
* QTN59_00060: spore coat protein U domain-containing protein [K27078]
* QTN59_00065: spore coat U domain-containing protein [K27078]
* QTN59_00075: fimbria/pilus periplasmic chaperone [K07346]
* QTN59_00080: fimbria/pilus outer membrane usher protein [K07347]
* glnD (QTN59_17905): [protein-PII] uridylyltransferase [K00990; EC 2.7.7.59]
* QTN59_09090: P-II family nitrogen regulator [K04751]
* QTN59_09220: P-II family nitrogen regulator [K04751]
* QTN59_17900: P-II family nitrogen regulator [K04751]
* glnA (QTN59_17910): type I glutamate--ammonia ligase [K01915; EC 6.3.1.2]
* QTN59_11830: ATP-binding protein [K13598; EC 2.7.13.3]
* QTN59_11835: sigma-54 dependent transcriptional regulator [K13599]
* QTN59_14345: sigma 54-interacting transcriptional regulator [K02584]
* nifA (QTN59_21015): nif-specific transcriptional activator NifA [K02584]
* QTN59_05745: sigma-54 dependent transcriptional regulator [K07713]
* QTN59_02870: sigma-54 dependent transcriptional regulator [K07714]
* QTN59_06685: ATP-binding protein [K02668; EC 2.7.13.3]
* QTN59_06690: sigma-54 dependent transcriptional regulator [K02667]
* rpoN (QTN59_16400): RNA polymerase factor sigma-54 [K03092]
* QTN59_05170: prepilin-type N-terminal cleavage/methylation domain-containing protein [K02650]
* QTN59_18400: prepilin-type N-terminal cleavage/methylation domain-containing protein [K02650]
* QTN59_18405: pilin [K02650]
* QTN59_18415: pilin [K02650]
* QTN59_06310: protein-glutamate O-methyltransferase CheR [K00575; EC 2.1.1.80]
* QTN59_18195: CheR family methyltransferase [K00575; EC 2.1.1.80]
* QTN59_20575: protein-glutamate O-methyltransferase CheR [K00575; EC 2.1.1.80]
* QTN59_06330: methyl-accepting chemotaxis protein [K03406]
* QTN59_02455: chemotaxis protein CheW [K03408]
* QTN59_06325: chemotaxis protein CheW [K03408]
* QTN59_06300: Hpt domain-containing protein [K03407; EC 2.7.13.3]
* QTN59_02460: response regulator [K03413]
* QTN59_06295: response regulator [K03413]
* QTN59_06305: response regulator [K03413]
* QTN59_06365: response regulator [K03413]
* QTN59_02445: chemotaxis protein CheB [K03412; EC 3.1.1.61, 3.5.1.44]
* QTN59_02475: chemotaxis protein CheB [K03412; EC 3.1.1.61, 3.5.1.44]
* QTN59_02515: chemotaxis protein CheB [K03412; EC 3.1.1.61, 3.5.1.44]
* QTN59_06320: chemotaxis response regulator protein-glutamate methylesterase [K03412; EC 3.1.1.61, 3.5.1.44]
* QTN59_20580: chemotaxis protein CheB [K03412; EC 3.1.1.61, 3.5.1.44]
* QTN59_07390: chemotaxis protein CheW [K02659]
* QTN59_07395: response regulator [K02658]
* QTN59_08725: response regulator [K02658]
* QTN59_17690: c-type cytochrome [K08738]
* QTN59_09695: TolC family protein [K12340]
* QTN59_19155: TolC family protein [K12340]
* QTN59_06895: polysaccharide biosynthesis/export family protein [K01991]
* QTN59_07410: polysaccharide biosynthesis/export family protein [K01991]
* QTN59_07835: polysaccharide biosynthesis/export family protein [K01991]
* wecB (QTN59_09660): UDP-N-acetylglucosamine 2-epimerase (non-hydrolyzing) [K01791; EC 5.1.3.14]
* QTN59_13575: glycoside hydrolase family 5 protein [K01179; EC 3.2.1.4]
